A KEGG organism pathway
Organism: Drosophila willistoni (Eukaryotes > Animals > Insects > Diptera)
The steps and any description are KEGG's general ones. This genome's genes are matched to them by orthology.

[Reactions]
UDP-alpha-D-galactose + Procollagen 5-hydroxy-L-lysine <=> UDP + 5-(D-Galactosyloxy)-L-lysine-procollagen (R03380, EC 2.4.1.50). Catalysed by collagen beta-1,O-galactosyltransferase: 26529805.
UDP-N-acetyl-D-galactosamine + [Protein]-L-serine <=> UDP + Tn antigen (R05907, EC 2.4.1.41). Catalysed by polypeptide N-acetylgalactosaminyltransferase: Pgant9 (6637862), 6637878, Pgant6 (6639346), Pgant3 (6640118), Pgant5 (6641765), Pgant2 (6642153), Pgant8 (6642915), Pgant35A (6643723), 6647963, Pgant7 (6648810), 6651825, Pgant1 (6652342).
UDP-D-galactose + Tn antigen <=> UDP + Thomsen-Friedenreich antigen (R05908, EC 2.4.1.122). Catalysed by glycoprotein-N-acetylgalactosamine 3-beta-galactosyltransferase: 124460227, 26529261, 26529551, 26529776, 26530006, 6638605, 6642737, 6642738, 6642914, 6643853, 6643854, 6643855, 6643856, 6643858, 6644424, 6648751.
Dolichyl phosphate D-mannose + [Protein]-L-serine <=> Dolichyl phosphate + G13027 (R07620, EC 2.4.1.109). Catalysed by dolichyl-phosphate-mannose-protein mannosyltransferase: rt (6638974), twisted (6641457).
UDP-D-xylose + G13051 <=> UDP + G03532 (R09290, EC 2.4.2.42). Catalysed by UDP-D-xylose:beta-D-glucoside alpha-1,3-D-xylosyltransferase: 26529959, shams (6651646).
GDP-L-fucose + [Protein]-L-serine <=> GDP + G13052 (R09295, EC 2.4.1.221). Catalysed by peptide-O-fucosyltransferase: 6643302, 6649297.
UDP-N-acetyl-D-glucosamine + [Protein]-L-serine <=> UDP + G12573 (R09304, EC 2.4.1.255). Catalysed by protein O-GlcNAc transferase: sxc (6640415); EGF domain-specific O-GlcNAc transferase: Eogt (6641782).
UDP-D-glucose + [Protein]-L-serine <=> UDP + G13051 (R09315, EC 2.4.1.376). Catalysed by EGF-domain serine glucosyl/xylosyltransferase: rumi (6646867), 6646868.
UDP-D-glucose + G13052 <=> UDP + G10981 (R09316, EC 2.4.1.-). Catalysed by UDP-glucose:O-linked fucose beta-1,3-glucosyltransferase: 6642318.
UDP-D-glucuronate + Thomsen-Friedenreich antigen <=> UDP + Glucuronylated core 1 glycans (linear) (R12482, EC 2.4.1.135). Catalysed by beta-1,3-glucuronyltransferase P: 6645921, 6645922.
UDP-D-xylose + G03532 <=> UDP + G10913 (R12637, EC 2.4.2.62). Catalysed by xylosyl alpha-1,3-xylosyltransferase: 6640167.

[Other genes on the map]
FucTB (6643824): alpha-(1,3)-fucosyltransferase B isoform X1 [K09669; EC 2.4.1.221]

The pathway described above: Other types of O-glycan biosynthesis - Drosophila willistoni
KEGG pathway dwi00514
Class: Metabolism > Glycan biosynthesis and metabolism
